Glutathione metabolism in Collimonas fungivorans (strain Ter331)
Subsystem of Path2Models BMID000000142025, a genome-scale metabolic model of Collimonas fungivorans (strain Ter331). It holds 19 reactions and 48 genes.
The model assigns no subsystems; reactions are grouped by the KEGG pathway of their KEGG reaction, so a group may be only a fragment of its pathway. Arrows are two-way because the pipeline did not curate directions.

- H(+) + 6-O-phosphono-D-glucono-1,5-lactone + NADPH ⇌ NADP(+) + beta-D-glucose 6-phosphate(2-) in the intracellular. D-glucose-6-phosphate:NADP+ 1-oxidoreductase (EC 1.1.1.49), encoded by CFU_1445 or CFU_1452 or MetaCyc_GJNH_1452_MONOMER or MetaCyc_GJNH_1459_MONOMER.
- CO(2) + D-ribulose 5-phosphate(2-) + NADPH ⇌ 6-phosphonatooxy-D-gluconate + NADP(+) in the intracellular. 6-phospho-D-gluconate:NADP+ 2-oxidoreductase (decarboxylating) (EC 1.1.1.-, 1.1.1.44), encoded by CFU_1722 or MetaCyc_GJNH_1732_MONOMER.
- H(+) + 6-phospho-2-dehydro-D-gluconate(3-) + NADPH ⇌ 6-phosphonatooxy-D-gluconate + NADP(+) in the intracellular. 6-phospho-D-gluconate:NADP+ 2-oxidoreductase (EC 1.1.1.43), encoded by MetaCyc_GJNH_3077_MONOMER.
- CO(2) + 2-oxoglutarate + NADPH ⇌ NADP(+) + isocitrate(3-) in the intracellular. Isocitrate:NADP+ oxidoreductase (decarboxylating) (EC 1.1.1.42), encoded by CFU_3268 or CFU_0031.
- H(+) + glutathione disulfide(2-) + NADPH ⇌ NADP(+) + 2 glutathione in the intracellular. glutathione:NADP+ oxidoreductase (EC 1.6.4.2, 1.8.1.7), encoded by CFU_2276 or MetaCyc_GJNH_2285_MONOMER.
- hydrogen peroxide + 2 glutathione ⇌ glutathione disulfide(2-) + 2 H2O in the intracellular. glutathione:hydrogen-peroxide oxidoreductase (EC 1.11.1.9), encoded by CFU_0753 or MetaCyc_GJNH_759_MONOMER.
- lipid + glutathione disulfide(2-) + 2 H2O ⇌ alkyl hydroperoxide + 2 glutathione in the intracellular. glutathione:lipid-hydroperoxide oxidoreductase (EC 1.11.1.12), encoded by MetaCyc_GJNH_759_MONOMER.
- H(+) + glutathione + ADP + phosphate ⇌ glycine + ATP + L-gamma-glutamyl-L-cysteinate(1-) in the intracellular. gamma-L-glutamyl-L-cysteine:glycine ligase (ADP-forming) (EC 6.3.2.3), encoded by CFU_4157 or MetaCyc_GJNH_4198_MONOMER.
- H(+) + L-gamma-glutamyl-L-cysteinate(1-) + ADP + phosphate ⇌ ATP + L-cysteine zwitterion + L-glutamate in the intracellular. L-glutamate:L-cysteine gamma-ligase (ADP-forming) (EC 6.3.2.2), encoded by CFU_0910 or CFU_4158 or MetaCyc_GJNH_915_MONOMER or MetaCyc_GJNH_4199_MONOMER.
- H2O + L-cysteinylglycine ⇌ glycine + L-cysteine zwitterion in the intracellular. L-cysteinylglycine dipeptidase (EC 3.4.11.1, 3.4.11.2, 3.4.11.23, 3.4.13.-, 3.4.13.18, 3.4.13.3), encoded by CFU_1059 or CFU_3520 or MetaCyc_GJNH_1065_MONOMER.
- H2O + R-S-Cysteinylglycine ⇌ S-alkyl-L-cysteine + glycine in the intracellular. R04951 (EC 3.4.11.1, 3.4.11.2, 3.4.11.23, 3.4.13.-), encoded by CFU_1059 or CFU_3520.
- H2O + R-S-Glutathione ⇌ H(+) + R-S-Cysteinylglycine + L-glutamate in the intracellular. (5-Glutamyl)-peptide:amino-acid 5-glutamyltransferase (EC 2.3.2.2), encoded by CFU_0348 or CFU_1727 or CFU_2169 or CFU_3805.
- H2O + glutathione ⇌ L-cysteinylglycine + L-glutamate in the intracellular. glutathione gamma-glutamylaminopeptidase (EC 2.3.2.2, 3.4.11.4, 3.4.19.13), encoded by CFU_0348 or CFU_1727 or CFU_2169 or CFU_3805.
- H(+) + an L-amino acid + glutathione ⇌ 5-L-glutamyl amino acid + L-cysteinylglycine in the intracellular. glutathione:L-amino-acid 5-glutamyltransferase (EC 2.3.2.2), encoded by CFU_0348 or CFU_1727 or CFU_2169 or CFU_3805 or MetaCyc_GJNH_347_MONOMER or MetaCyc_GJNH_1737_MONOMER or MetaCyc_GJNH_2181_MONOMER or MetaCyc_GJNH_3841_MONOMER.
- H(+) + an L-amino acid + 5-oxo-L-prolinate ⇌ 5-L-glutamyl amino acid in the intracellular. (5-L-Glutamyl)-L-amino-acid 5-glutamyltransferase (cyclizing) (EC 2.3.2.4), no gene assigned.
- 2 H2O + ATP + 5-oxo-L-prolinate ⇌ H(+) + ADP + L-glutamate + phosphate in the intracellular. 5-oxo-L-proline amidohydrolase (ATP-hydrolysing) (EC 3.5.2.9), encoded by MetaCyc_GJNH_131_MONOMER.
- hexyl group + R-S-Glutathione ⇌ glutathione + RX in the intracellular. RX:glutathione R-transferase (EC 2.5.1.18), encoded by CFU_0016 or CFU_0141 or CFU_0147 or CFU_0308 or CFU_0491 or CFU_0495 or CFU_0769 or CFU_1417 or CFU_1582 or CFU_2131 or CFU_2353 or CFU_2832 or CFU_3830 or CFU_4023 or CFU_4193.
- H(+) + spermidine(3+) + 5'-S-methyl-5'-thioadenosine ⇌ putrescine + S-adenosylmethioninaminium in the intracellular. S-adenosylmethioninamine:putrescine 3-aminopropyltransferase (EC 2.5.1.16), encoded by MetaCyc_GJNH_2581_MONOMER.
- H(+) + L-ornithinium(1+) ⇌ putrescine + CO(2) in the intracellular. L-ornithine carboxy-lyase (putrescine-forming) (EC 4.1.1.17), encoded by MetaCyc_GJNH_1641_MONOMER.

Genes: CFU_1722, MetaCyc_GJNH_1732_MONOMER, CFU_1445, CFU_1452, MetaCyc_GJNH_1452_MONOMER, MetaCyc_GJNH_1459_MONOMER, CFU_1059, CFU_3520, CFU_0348, CFU_1727, CFU_2169, CFU_3805, CFU_0753, MetaCyc_GJNH_759_MONOMER, CFU_3268, CFU_0031, CFU_4157, MetaCyc_GJNH_4198_MONOMER, CFU_0910, CFU_4158, MetaCyc_GJNH_915_MONOMER, MetaCyc_GJNH_4199_MONOMER, MetaCyc_GJNH_1065_MONOMER, MetaCyc_GJNH_347_MONOMER, MetaCyc_GJNH_1737_MONOMER, MetaCyc_GJNH_2181_MONOMER, MetaCyc_GJNH_3841_MONOMER, CFU_0016, CFU_0141, CFU_0147, CFU_0308, CFU_0491, CFU_0495, CFU_0769, CFU_1417, CFU_1582, CFU_2131, CFU_2353, CFU_2832, CFU_3830, CFU_4023, CFU_4193, CFU_2276, MetaCyc_GJNH_2285_MONOMER, MetaCyc_GJNH_3077_MONOMER, MetaCyc_GJNH_131_MONOMER, MetaCyc_GJNH_2581_MONOMER, MetaCyc_GJNH_1641_MONOMER